Pathway: Pentose phosphate pathway - Myotis myotis (greater mouse-eared bat)
KEGG pathway mmyo00030
Organism: Myotis myotis (greater mouse-eared bat) (Eukaryotes > Animals > Mammals > Chiroptera)
The steps and any description are KEGG's general ones. This genome's genes are matched to them by orthology.
Class: Metabolism > Carbohydrate metabolism

The pentose phosphate pathway is a process of glucose turnover that produces NADPH as reducing equivalents and pentoses as essential parts of nucleotides. There are two different phases in the pathway. One is irreversible oxidative phase in which glucose-6P is converted to ribulose-5P by oxidative decarboxylation, and NADPH is generated. The other is reversible non-oxidative phase in which phosphorylated sugars are interconverted to generate xylulose-5P, ribulose-5P, and ribose-5P. Phosphoribosyl pyrophosphate (PRPP) formed from ribose-5P is an activated compound used in the biosynthesis of histidine and purine/pyrimidine nucleotides. This pathway map also shows the Entner-Doudoroff pathway where 6-P-gluconate is dehydrated and then cleaved into pyruvate and glyceraldehyde-3P.

Pentose phosphate pathway (Pentose phosphate cycle) (module M00004, complete in this genome):
Step 1: beta-D-Glucose 6-phosphate => D-Glucono-1,5-lactone 6-phosphate. beta-D-Glucose 6-phosphate + NADP+ <=> D-Glucono-1,5-lactone 6-phosphate + NADPH + H+ (R02736, EC 1.1.1.363, 1.1.1.49). Catalysed by glucose-6-phosphate 1-dehydrogenase: G6PD (118653689), 118671229; hexose-6-phosphate dehydrogenase: H6PD (118676175). Alternatively: beta-D-Glucose 6-phosphate + NAD+ <=> D-Glucono-1,5-lactone 6-phosphate + NADH + H+ (R10907, EC 1.1.1.363). Catalysed by glucose-6-phosphate 1-dehydrogenase: G6PD, 118671229.
Step 2: D-Glucono-1,5-lactone 6-phosphate => 6-Phospho-D-gluconate. D-Glucono-1,5-lactone 6-phosphate + H2O <=> 6-Phospho-D-gluconate (R02035, EC 3.1.1.31). Catalysed by 6-phosphogluconolactonase: PGLS (118657896); hexose-6-phosphate dehydrogenase: H6PD.
Step 3: 6-Phospho-D-gluconate => D-Ribulose 5-phosphate. 6-Phospho-D-gluconate + NADP+ <=> D-Ribulose 5-phosphate + CO2 + NADPH + H+ (R01528, EC 1.1.1.44). Catalysed by 6-phosphogluconate dehydrogenase: PGD (118677606). Alternatively: 6-Phospho-D-gluconate + NAD+ <=> D-Ribulose 5-phosphate + CO2 + NADH + H+ (R10221, EC 1.1.1.343). Catalysed by 6-phosphogluconate dehydrogenase: PGD.
Step 4: D-Ribulose 5-phosphate <=> D-Xylulose 5-phosphate (R01529, EC 5.1.3.1). Catalysed by ribulose-phosphate 3-epimerase: RPE (118661260).
Step 5: From the product of step 3: D-Ribulose 5-phosphate <=> D-Ribose 5-phosphate. D-Ribose 5-phosphate <=> D-Ribulose 5-phosphate (R01056, EC 5.3.1.6). Catalysed by ribose 5-phosphate isomerase A: RPIA (118676505).
Step 6: D-Ribose 5-phosphate + D-Xylulose 5-phosphate <=> Sedoheptulose 7-phosphate + D-Glyceraldehyde 3-phosphate. Sedoheptulose 7-phosphate + D-Glyceraldehyde 3-phosphate <=> D-Ribose 5-phosphate + D-Xylulose 5-phosphate (R01641, EC 2.2.1.1). Catalysed by transketolase: TKTL1 (118653960), TKTL2 (118658865), TKT (118667982).
Step 7: Sedoheptulose 7-phosphate + D-Glyceraldehyde 3-phosphate <=> D-Erythrose 4-phosphate + D-Fructose 6-phosphate (R08575, EC 2.2.1.2). Catalysed by transaldolase: TALDO1 (118649034).
Step 8: D-Erythrose 4-phosphate + D-Xylulose 5-phosphate <=> D-Fructose 6-phosphate + D-Glyceraldehyde 3-phosphate. D-Fructose 6-phosphate + D-Glyceraldehyde 3-phosphate <=> D-Erythrose 4-phosphate + D-Xylulose 5-phosphate (R01067, EC 2.2.1.1). Catalysed by transketolase: TKTL1, TKTL2, TKT.
Step 9: D-Fructose 6-phosphate <=> alpha-D-Glucose 6-phosphate. alpha-D-Glucose 6-phosphate <=> D-Fructose 6-phosphate (R13199, EC 5.3.1.9). Catalysed by glucose-6-phosphate isomerase: GPI (118674336).
Step 10: alpha-D-Glucose 6-phosphate <=> beta-D-Glucose 6-phosphate (R02739, EC 5.3.1.9). Catalysed by glucose-6-phosphate isomerase: GPI.

Further reactions:
  D-Fructose 6-phosphate => D-Fructose 1,6-bisphosphate. ATP + D-Fructose 6-phosphate <=> ADP + D-Fructose 1,6-bisphosphate (R00756, EC 2.7.1.11). Catalysed by 6-phosphofructokinase 1: PFKM (118649796), PFKP (118672725), PFKL (118676166).
  D-Fructose 1,6-bisphosphate <=> D-Glyceraldehyde 3-phosphate. D-Fructose 1,6-bisphosphate <=> Glycerone phosphate + D-Glyceraldehyde 3-phosphate (R01068, EC 4.1.2.13). Catalysed by fructose-bisphosphate aldolase, class I: ALDOA (118656234), ALDOB (118667241), ALDOC (118671831).
  D-Ribose 5-phosphate <=> 5-Phospho-alpha-D-ribose 1-diphosphate. ATP + D-Ribose 5-phosphate <=> AMP + 5-Phospho-alpha-D-ribose 1-diphosphate (R01049, EC 2.7.6.1). Catalysed by ribose-phosphate pyrophosphokinase: 118651171, PRPS2 (118653955), PRPS1 (118654087), 118668171, 118668659.
  D-Fructose 1,6-bisphosphate => D-Fructose 6-phosphate. D-Fructose 1,6-bisphosphate + H2O <=> D-Fructose 6-phosphate + Orthophosphate (R00762, EC 3.1.3.11). Catalysed by fructose-1,6-bisphosphatase I: FBP2 (118667635), FBP1 (118667636).
  alpha-D-Glucose 6-phosphate <=> beta-D-Fructose 6-phosphate (R02740, EC 5.3.1.9). Catalysed by glucose-6-phosphate isomerase: GPI.
  D-Gluconic acid => 6-Phospho-D-gluconate. ATP + D-Gluconic acid <=> ADP + 6-Phospho-D-gluconate (R01737, EC 2.7.1.12). Catalysed by gluconokinase: IDNK (118667427).
  D-Glycerate => 2-Phospho-D-glycerate. D-Glycerate + ATP <=> 2-Phospho-D-glycerate + ADP (R08572, EC 2.7.1.165). Catalysed by glycerate 2-kinase: GLYCTK (118668010).
  D-Glucono-1,5-lactone => D-Gluconic acid. D-Glucono-1,5-lactone + H2O <=> D-Gluconic acid (R01519, EC 3.1.1.17). Catalysed by gluconolactonase: RGN (118653256).
  D-Ribose <=> D-Ribose 5-phosphate. ATP + D-Ribose <=> ADP + D-Ribose 5-phosphate (R01051, EC 2.7.1.15). Catalysed by ribokinase: RBKS (118669153).
  alpha-D-Ribose 1-phosphate <=> D-Ribose 5-phosphate (R01057, EC 5.4.2.2, 5.4.2.7). Catalysed by phosphoglucomutase: PGM1 (118676165); phosphoglucomutase / phosphopentomutase: PGM2 (118667557).
  Sedoheptulose => Sedoheptulose 7-phosphate. ATP + Sedoheptulose <=> ADP + Sedoheptulose 7-phosphate (R01844, EC 2.7.1.14). Catalysed by sedoheptulokinase: SHPK (118672012).
  2-Deoxy-D-ribose 1-phosphate <=> 2-Deoxy-D-ribose 5-phosphate (R02749, EC 5.4.2.7). Catalysed by phosphoglucomutase / phosphopentomutase: PGM2.
  2-Deoxy-D-ribose 5-phosphate <=> D-Glyceraldehyde 3-phosphate. 2-Deoxy-D-ribose 5-phosphate <=> D-Glyceraldehyde 3-phosphate + Acetaldehyde (R01066, EC 4.1.2.4). Catalysed by deoxyribose-phosphate aldolase: DERA (118651368).
  Deoxyribose <=> 2-Deoxy-D-ribose 5-phosphate. 2-Deoxy-D-ribose 5-phosphate + ADP <=> Deoxyribose + ATP (R02750, EC 2.7.1.15). Catalysed by ribokinase: RBKS.

Modules complete in this genome:
  Pentose phosphate pathway (Pentose phosphate cycle) (M00004)
  PRPP biosynthesis, ribose-5P => PRPP (M00005)
  Pentose phosphate pathway, oxidative phase, glucose-6P => ribulose-5P (M00006)
  Pentose phosphate pathway, non-oxidative phase, fructose-6P => ribose-5P (M00007)
